Organism: Novilysobacter ciconiae. Proteins placed by automatic annotation (unreviewed entries).

Sub-pathway: UDP from UMP (UMPK route)
Step 1 of 1: UMP kinase (EC 2.7.4.22). Genes: pyrH (INQ41_09355, A0A7S6UEN9)
  UMP + ATP = UDP + ADP [RHEA:24400]

Sub-pathway: CTP from UDP
Step 2 of 2: CTP synthase (glutamine hydrolyzing) (EC 6.3.4.2). Genes: pyrG (INQ41_03955, A0A7S6UH50)
  UTP + L-glutamine + ATP + H2O = CTP + L-glutamate + ADP + phosphate + 2 H(+) [RHEA:26426]
  UTP + NH4(+) + ATP = CTP + ADP + phosphate + 2 H(+) [RHEA:16597]
  L-glutamine + H2O = L-glutamate + NH4(+) [RHEA:15889]

Pathway: CTP biosynthesis via de novo pathway (pyrimidine metabolism) in Novilysobacter ciconiae.
